# Aminobenzoate degradation - Iocasia frigidifontis
KEGG pathway ifn00627
Organism: Iocasia frigidifontis (Prokaryotes > Bacteria > Clostridia > Iocasia)
Projected from a reference pathway through KEGG orthologs, so not all of it need apply to this organism.
Class: Metabolism > Xenobiotics biodegradation and metabolism

## Reactions
* Benzoyl phosphate => Benzoate. Benzoyl phosphate + H2O <=> Benzoate + Orthophosphate (R01421, EC 3.6.1.7). Catalysed by acylphosphatase: GM661_10525.
* 3-Hydroxy-5-oxohexanoate => 3-Hydroxy-5-oxohexanoyl-CoA. 3-Hydroxy-5-oxohexanoate + Acetyl-CoA <=> 3-Hydroxy-5-oxohexanoyl-CoA + Acetate (R07832, EC 2.8.3.8). Catalysed by acetate CoA/acetoacetate CoA-transferase alpha subunit: GM661_14645; acetate CoA/acetoacetate CoA-transferase beta subunit: GM661_14635.
